mRNA surveillance pathway - Chlorocebus sabaeus (green monkey)
KEGG pathway csab03015
Organism: Chlorocebus sabaeus (green monkey) (Eukaryotes > Animals > Mammals > Primates)
Projected from a reference pathway through KEGG orthologs, so not all of it need apply to this organism.
Class: Genetic Information Processing > Translation

Interactions and regulation (reference wiring, genes placed by orthology):
  NCBP1 binds NCBP2 and UPF1.
  NUDT21 binds CPSF7/CPSF6.
  CLP1 binds PCF11.
  The complex of FIP1L1 + CPSF3 + CPSF2 + CPSF1 + CPSF4L/CPSF4 binds the complex of WDR33 + WDR82 + PPP1CA/PPP1CB/PPP1CC + SSU72 group (SSU72, 103247969 [SSU72], 103224108 [SSU72], 103232509 [SSU72]).
  NXF1 group (NXF1, NXF3, 103232389 [NXF], 103232394 [NXF], 103232373 [NXF]) binds NXT2/NXT1.
  SYMPK binds the complex of CSTF1 + CSTF2/CSTF2T.
  DAZAP1/MSI2/MSI1 binds PABPC1L group (PABPC1L, PABPC3, PABPC4L, PABPC1, PABPC4, PABPC1L2B, PABPC5).
  ETF1 binds the complex of UPF1 + UPF2 + UPF3B/UPF3A.
  The complex of UPF1 + UPF2 + UPF3B/UPF3A binds GSPT2/GSPT1.
  GSPT2/GSPT1 binds PABPC1L group.
  SMG1 binds PPP2CA group (PPP2CA, PPP2CB, PPP2R1A, PPP2R1B, PPP2R2D, PPP2R2B, PPP2R2A, PPP2R2C, PPP2R3B, PPP2R3A, PPP2R3C, PPP2R5B, PPP2R5D, PPP2R5A, PPP2R5C, PPP2R5E) and SMG7.
  SMG1 activates UPF1 by phosphorylation and binding.
  SMG7 binds SMG5 and UPF1.
  SMG5 binds UPF1.
  PPP2CA group binds SMG5 and SMG6.
  SMG6 binds UPF1.
  HBS1L binds PELO.

Genes:
  NCBP1 (103219162): nuclear cap binding protein subunit 1 [K12882]
  NCBP2 (103241982): nuclear cap binding protein subunit 2 [K12883]
  UPF3B (103247343): UPF3 regulator of nonsense transcripts homolog [K14328]
  UPF3A (103214863): UPF3 regulator of nonsense transcripts homolog [K14328]
  RBM8A (103224058): RNA binding motif protein 8A [K12876]
  103224623: protein mago nashi homolog 2 [K12877]
  MAGOH (103224792): mago homolog, exon junction complex core component [K12877]
  MAGOHB (103218585): mago homolog B, exon junction complex core component [K12877]
  CASC3 (103243518): cancer susceptibility candidate 3 [K14323]
  EIF4A3 (103243691): eukaryotic translation initiation factor 4A3 [K13025; EC 5.6.2.7]
  103218775: eukaryotic initiation factor 4A-III-like [K13025; EC 5.6.2.7]
  SAP18 (103248953): Sin3A associated protein 18 [K14324]
  PNN (103228872): pinin, desmosome associated protein [K13114]
  ACIN1 (103231461): apoptotic chromatin condensation inducer 1 [K12875]
  103238508: RNA-binding protein with serine-rich domain 1-like [K14325]
  RNPS1 (103226733): RNA binding protein with serine rich domain 1 [K14325]
  ALYREF (103243737): Aly/REF export factor [K12881]
  DDX19A (103233154): DEAD-box helicase 19A [K18655; EC 5.6.2.7]
  DDX19B (103233156): DEAD-box helicase 19B [K18655; EC 5.6.2.7]
  GLE1 (103239795): GLE1, RNA export mediator [K18723]
  NXF1 (103233854): nuclear RNA export factor 1 [K14284]
  103232389: nuclear RNA export factor 2-like [K14284]
  103232394: nuclear RNA export factor 2 [K14284]
  NXF3 (103232396): nuclear RNA export factor 3 [K14284]
  103232373: uncharacterized LOC103232373 [K14284]
  NXT2 (103232476): nuclear transport factor 2 like export factor 2 [K14285]
  NXT1 (103215397): nuclear transport factor 2 like export factor 1 [K14285]
  DDX39B (103221767): DExD-box helicase 39B [K12812; EC 5.6.2.7]
  PYM1 (103238492): PYM homolog 1, exon junction complex associated factor [K14294]
  SRRM1 (103225367): serine and arginine repetitive matrix 1 [K13171]
  RNGTT (103240079): RNA guanylyltransferase and 5'-phosphatase [K13917; EC 2.7.7.50, 3.6.1.74]
  RNMT (103222831): RNA guanine-7 methyltransferase [K00565; EC 2.1.1.56]
  FUS (103231346): FUS RNA binding protein [K13098]
  TARDBP (103225619): TAR DNA binding protein [K23600]
  PABPN1 (103231469): poly(A) binding protein nuclear 1 [K14396]
  PABPN1L (103233463): poly(A) binding protein nuclear 1 like, cytoplasmic [K14396]
  103232947: polyadenylate-binding protein 2-like [K14396]
  NUDT21 (103233022): nudix hydrolase 21 [K14397]
  CPSF7 (103234423): cleavage and polyadenylation specific factor 7 [K14398]
  CPSF6 (103238693): cleavage and polyadenylation specific factor 6 [K14398]
  PAPOLA (103229650): poly(A) polymerase alpha [K14376; EC 2.7.7.19]
  PAPOLB (103246848): poly(A) polymerase beta [K14376; EC 2.7.7.19]
  PAPOLG (103220208): poly(A) polymerase gamma [K14376; EC 2.7.7.19]
  CLP1 (103235350): cleavage and polyadenylation factor I subunit 1 [K14399; EC 2.7.1.78]
  PCF11 (103248130): PCF11 cleavage and polyadenylation factor subunit [K14400]
  CPSF1 (103237623): cleavage and polyadenylation specific factor 1 [K14401]
  CPSF2 (103229566): cleavage and polyadenylation specific factor 2 [K14402]
  CPSF3 (103220849): cleavage and polyadenylation specific factor 3 [K14403; EC 3.1.27.-]
  CPSF4L (103243113): cleavage and polyadenylation specific factor 4 like [K14404]
  CPSF4 (103246784): cleavage and polyadenylation specific factor 4 [K14404]
  FIP1L1 (103235688): factor interacting with PAPOLA and CPSF1 [K14405]
  WDR33 (103216870): WD repeat domain 33 [K15542]
  WDR82 (103227726): WD repeat domain 82 [K14962]
  PPP1CA (103218909): protein phosphatase 1 catalytic subunit alpha [K06269; EC 3.1.3.16]
  PPP1CB (103220572): protein phosphatase 1 catalytic subunit beta [K06269; EC 3.1.3.16]
  PPP1CC (103239526): protein phosphatase 1 catalytic subunit gamma [K06269; EC 3.1.3.16]
  103247969: putative RNA polymerase II subunit [K15544; EC 3.1.3.16]
  103224108: putative RNA polymerase II subunit [K15544; EC 3.1.3.16]
  SSU72 (103225790): SSU72 homolog, RNA polymerase II CTD phosphatase [K15544; EC 3.1.3.16]
  103232509: uncharacterized LOC103232509 [K15544; EC 3.1.3.16]
  CSTF1 (103243918): cleavage stimulation factor subunit 1 [K14406]
  CSTF2 (103232345): cleavage stimulation factor subunit 2 [K14407]
  CSTF2T (103216191): cleavage stimulation factor subunit 2 tau variant [K14407]
  SYMPK (103234884): symplekin [K06100]
  DAZAP1 (103233607): DAZ associated protein 1 [K14411]
  MSI2 (103242871): musashi RNA binding protein 2 [K14411]
  MSI1 (103239248): musashi RNA binding protein 1 [K14411]
  PABPC1L (103245484): poly(A) binding protein cytoplasmic 1 like [K13126]
  PABPC3 (103249025): poly(A) binding protein cytoplasmic 3 [K13126]
  PABPC4L (103236262): poly(A) binding protein cytoplasmic 4 like [K13126]
  PABPC1 (103237219): poly(A) binding protein cytoplasmic 1 [K13126]
  PABPC4 (103225052): poly(A) binding protein cytoplasmic 4 [K13126]
  PABPC1L2B (103232185): poly(A) binding protein cytoplasmic 1 like 2B [K13126]
  PABPC5 (103232310): poly(A) binding protein cytoplasmic 5 [K13126]
  ETF1 (103244607): eukaryotic translation termination factor 1 [K03265]
  GSPT2 (103231997): G1 to S phase transition 2 [K03267]
  GSPT1 (103228441): G1 to S phase transition 1 [K03267]
  UPF1 (103234195): UPF1, RNA helicase and ATPase [K14326; EC 5.6.2.5, 5.6.2.3]
  UPF2 (103237890): UPF2 regulator of nonsense transcripts homolog (yeast) [K14327]
  SMG1 (103228997): SMG1, nonsense mediated mRNA decay associated PI3K related kinase [K08873; EC 2.7.11.1]
  SMG7 (103230454): SMG7, nonsense mediated mRNA decay factor [K14409]
  SMG5 (103223845): SMG5, nonsense mediated mRNA decay factor [K11125]
  SMG6 (103242129): SMG6, nonsense mediated mRNA decay factor [K11124; EC 3.1.-.-]
  PPP2CA (103244545): protein phosphatase 2 catalytic subunit alpha [K04382; EC 3.1.3.16]
  PPP2CB (103215586): protein phosphatase 2 catalytic subunit beta [K04382; EC 3.1.3.16]
  PPP2R1A (103235167): protein phosphatase 2 scaffold subunit Aalpha [K03456]
  PPP2R1B (103248442): protein phosphatase 2 scaffold subunit Abeta [K03456]
  PPP2R2D (103216725): protein phosphatase 2 regulatory subunit Bdelta [K04354]
  PPP2R2B (103244749): protein phosphatase 2 regulatory subunit Bbeta [K04354]
  PPP2R2A (103215510): protein phosphatase 2 regulatory subunit Balpha [K04354]
  PPP2R2C (103246406): protein phosphatase 2 regulatory subunit Bgamma [K04354]
  PPP2R3B (103247478): protein phosphatase 2 regulatory subunit B''beta [K11583]
  PPP2R3A (103241631): protein phosphatase 2 regulatory subunit B''alpha [K11583]
  PPP2R3C (103228818): protein phosphatase 2 regulatory subunit B''gamma [K11583]
  PPP2R5B (103232471): protein phosphatase 2 regulatory subunit B'beta [K11584]
  PPP2R5D (103221482): protein phosphatase 2 regulatory subunit B'delta [K11584]
  PPP2R5A (103230127): protein phosphatase 2 regulatory subunit B'alpha [K11584]
  PPP2R5C (103229722): protein phosphatase 2 regulatory subunit B'gamma [K11584]
  PPP2R5E (103229152): protein phosphatase 2 regulatory subunit B'epsilon [K11584]
  HBS1L (103240332): HBS1 like translational GTPase [K14416]
  PELO (103221271): pelota homolog (Drosophila) [K06965]
